L-proline biosynthesis in Bradyrhizobium shewense

Class: Amino-acid biosynthesis. Proteins placed by automatic annotation (unreviewed entries).

Sub-pathway: L-glutamate 5-semialdehyde from L-glutamate
Step 1 of 2: glutamate 5-kinase (EC 2.7.2.11). Genes: proB (GA0061098_101924, A0A1C3XMG8)
  L-glutamate + ATP = L-glutamyl 5-phosphate + ADP [RHEA:14877]
Step 2 of 2: glutamate-5-semialdehyde dehydrogenase (EC 1.2.1.41). Genes: proA (GA0061098_101925, A0A1C3XM63)
  L-glutamate 5-semialdehyde + phosphate + NADP(+) = L-glutamyl 5-phosphate + NADPH + H(+) [RHEA:19541]

Sub-pathway: L-proline from L-glutamate 5-semialdehyde
Step 1 of 1: pyrroline-5-carboxylate reductase (EC 1.5.1.2). Genes: proC (GA0061098_1008244, A0A1C3WMC1)
  L-proline + NAD(+) = (S)-1-pyrroline-5-carboxylate + NADH + 2 H(+) [RHEA:14105]
  L-proline + NADP(+) = (S)-1-pyrroline-5-carboxylate + NADPH + 2 H(+) [RHEA:14109]

Not placed at a step:
Other members. Genes: GA0061098_1001800 (A0A1C3UEZ0)
